Organism: Alysiella crassa. Proteins placed by automatic annotation (unreviewed entries).

Sub-pathway: protein N(6)-(lipoyl)lysine from octanoyl-[acyl-carrier-protein]
Step 1 of 2: lipoyl(octanoyl) transferase (EC 2.3.1.181). Genes: lipB (NCTC10283_00930, A0A376BMB1)
  octanoyl-[ACP] + L-lysyl-[protein] = N(6)-octanoyl-L-lysyl-[protein] + holo-[ACP] + H(+) [RHEA:17665]
Step 2 of 2: lipoyl synthase (EC 2.8.1.8). Genes: lipA (NCTC10283_00934, A0A376BMB4)
  [[Fe-S] cluster scaffold protein carrying a second [4Fe-4S](2+) cluster] + N(6)-octanoyl-L-lysyl-[protein] + 2 oxidized [2Fe-2S]-[ferredoxin] + 2 S-adenosyl-L-methionine + 4 H(+) = [[Fe-S] cluster scaffold protein] + N(6)-[(R)-dihydrolipoyl]-L-lysyl-[protein] + 4 Fe(3+) + 2 hydrogen sulfide + 2 5'-deoxyadenosine + 2 L-methionine + 2 reduced [2Fe-2S]-[ferredoxin] [RHEA:16585]

Pathway: protein lipoylation via endogenous pathway (protein modification) in Alysiella crassa.
